Pathway: Pyrimidine metabolism - Rothia kristinae
KEGG pathway rkr00240
Organism: Rothia kristinae (Prokaryotes > Bacteria > Actinomycetota > Rothia)
Projected from a reference pathway through KEGG orthologs, so not all of it need apply to this organism.
Class: Metabolism > Nucleotide metabolism

Pyrimidine deoxyribonucleotide biosynthesis, UDP => dTTP (module M00938, complete in this genome)
1. UDP => dUDP. dUDP + Thioredoxin disulfide + H2O <=> Thioredoxin + UDP (R02018, EC 1.17.4.1). Catalysed by ribonucleoside-diphosphate reductase alpha chain: nrdE (I6G21_09625); ribonucleoside-diphosphate reductase beta chain: nrdF (I6G21_09620).
2. dUDP <=> dUTP. ATP + dUDP <=> ADP + dUTP (R02331, EC 2.7.4.6). Catalysed by nucleoside-diphosphate kinase: ndk (I6G21_09790).
3. dUTP => dUMP. dUTP + H2O <=> dUMP + Diphosphate (R02100, EC 3.6.1.23). Catalysed by dUTP diphosphatase: dut (I6G21_08360).
4. dUMP => dTMP. dUMP + 5,10-Methylenetetrahydrofolate <=> Dihydrofolate + dTMP (R02101, EC 2.1.1.45). Catalysed by thymidylate synthase: I6G21_01590.
5. dTMP => dTDP. ATP + dTMP <=> ADP + dTDP (R02094, EC 2.7.4.9). Catalysed by dTMP kinase: tmk (I6G21_05990).
6. dTDP <=> dTTP. ATP + dTDP <=> ADP + dTTP (R02093, EC 2.7.4.6). Catalysed by nucleoside-diphosphate kinase: ndk.

Pyrimidine ribonucleotide biosynthesis, UMP => UDP/UTP,CDP/CTP (module M00052, complete in this genome)
1. UMP <=> UDP. ATP + UMP <=> ADP + UDP (R00158, EC 2.7.4.22). Catalysed by uridylate kinase: I6G21_07135.
2. UDP <=> UTP. ATP + UDP <=> ADP + UTP (R00156, EC 2.7.4.6). Catalysed by nucleoside-diphosphate kinase: ndk.
3. UTP => CTP. ATP + UTP + Ammonia <=> ADP + Orthophosphate + CTP (R00571, EC 6.3.4.2). Catalysed by CTP synthase: I6G21_07595. Alternatively: ATP + UTP + L-Glutamine + H2O <=> ADP + Orthophosphate + CTP + L-Glutamate (R00573, EC 6.3.4.2). Catalysed by CTP synthase: I6G21_07595.
4. CTP <=> CDP. ATP + CDP <=> ADP + CTP (R00570, EC 2.7.4.6). Catalysed by nucleoside-diphosphate kinase: ndk.

Deoxyribonucleotide biosynthesis, ADP/GDP/CDP/UDP => dATP/dGTP/dCTP/dUTP (module M00053, complete in this genome)
1. ADP => dADP. dADP + Thioredoxin disulfide + H2O <=> Thioredoxin + ADP (R02017, EC 1.17.4.1). Catalysed by ribonucleoside-diphosphate reductase alpha chain: nrdE; ribonucleoside-diphosphate reductase beta chain: nrdF.
2. dADP => dATP. ATP + dADP <=> ADP + dATP (R01137, EC 2.7.4.6). Catalysed by nucleoside-diphosphate kinase: ndk.
3. New starting compound: GDP => dGDP. dGDP + Thioredoxin disulfide + H2O <=> GDP + Thioredoxin (R02019, EC 1.17.4.1). Catalysed by ribonucleoside-diphosphate reductase alpha chain: nrdE; ribonucleoside-diphosphate reductase beta chain: nrdF.
4. dGDP => dGTP. ATP + dGDP <=> ADP + dGTP (R01857, EC 2.7.4.6). Catalysed by nucleoside-diphosphate kinase: ndk.
5. New starting compound: CDP => dCDP. dCDP + Thioredoxin disulfide + H2O <=> Thioredoxin + CDP (R02024, EC 1.17.4.1). Catalysed by ribonucleoside-diphosphate reductase alpha chain: nrdE; ribonucleoside-diphosphate reductase beta chain: nrdF.
6. dCDP <=> dCTP. ATP + dCDP <=> ADP + dCTP (R02326, EC 2.7.4.6). Catalysed by nucleoside-diphosphate kinase: ndk.
7. New starting compound: UDP => dUDP. Reaction R02018 (nrdE, nrdF), as in step 1 of module M00938.
8. dUDP <=> dUTP. Reaction R02331 (ndk), as in step 2 of module M00938.

De novo pyrimidine biosynthesis, glutamine (+ PRPP) => UMP (module M00051, partly present)
1. L-Glutamine => Carbamoyl phosphate. 2 ATP + L-Glutamine + HCO3- + H2O <=> 2 ADP + Orthophosphate + L-Glutamate + Carbamoyl phosphate (R00575, EC 6.3.5.5). Catalysed by carbamoyl-phosphate synthase large subunit: carB (I6G21_08985); carbamoyl-phosphate synthase small subunit: carA (I6G21_08980).
2. Carbamoyl phosphate => N-Carbamoyl-L-aspartate. Carbamoyl phosphate + L-Aspartate <=> Orthophosphate + N-Carbamoyl-L-aspartate (R01397, EC 2.1.3.2). Catalysed by aspartate carbamoyltransferase catalytic subunit: I6G21_08965.
3. N-Carbamoyl-L-aspartate <=> (S)-Dihydroorotate. (S)-Dihydroorotate + H2O <=> N-Carbamoyl-L-aspartate (R01993, EC 3.5.2.3). Catalysed by dihydroorotase: I6G21_08970.
4. (S)-Dihydroorotate <=> Orotate. (S)-Dihydroorotate + Quinone <=> Orotate + Hydroquinone (R01868, EC 1.3.5.2). Catalysed by dihydroorotate dehydrogenase: I6G21_09155.
5. Orotate + 5-Phospho-alpha-D-ribose 1-diphosphate <=> Orotidine 5'-phosphate. Orotidine 5'-phosphate + Diphosphate <=> Orotate + 5-Phospho-alpha-D-ribose 1-diphosphate (R01870, EC 2.4.2.10). Catalysed by orotate phosphoribosyltransferase: I6G21_05190.
6. Orotidine 5'-phosphate => UMP. Orotidine 5'-phosphate <=> UMP + CO2 (R00965, EC 4.1.1.23). Catalysed by orotidine-5'-phosphate decarboxylase: pyrF (I6G21_08990).

Further reactions
* 3-Oxopropanoate => 3-Hydroxypropanoate. 3-Hydroxypropanoate + NADP+ <=> 3-Oxopropanoate + NADPH + H+ (R09289, EC 1.1.1.-). Catalysed by 3-hydroxypropanoate dehydrogenase: I6G21_05920.
* Uracil => UMP. UMP + Diphosphate <=> Uracil + 5-Phospho-alpha-D-ribose 1-diphosphate (R00966, EC 2.4.2.9). Catalysed by uracil phosphoribosyltransferase: upp (I6G21_02665); pyrimidine operon attenuation protein / uracil phosphoribosyltransferase: pyrR (I6G21_08960).
* UMP => Uridine. UMP + H2O <=> Uridine + Orthophosphate (R00963, EC 3.1.3.5). Catalysed by 5'-nucleotidase: I6G21_02735; 5'-nucleotidase: I6G21_07700.
* Uridine => UMP. ATP + Uridine <=> ADP + UMP (R00964, EC 2.7.1.48). Catalysed by uridine kinase: udk (I6G21_02100).
* Uridine => UMP. UTP + Uridine <=> UDP + UMP (R00967). Catalysed by uridine kinase: udk.
* Uridine => UMP. GTP + Uridine <=> GDP + UMP (R00968, EC 2.7.1.48). Catalysed by uridine kinase: udk.
* Uridine => UMP. ITP + Uridine <=> IDP + UMP (R00970). Catalysed by uridine kinase: udk.
* Uridine => UMP. dGTP + Uridine <=> dGDP + UMP (R01880). Catalysed by uridine kinase: udk.
* Uridine => UMP. dTTP + Uridine <=> dTDP + UMP (R02097). Catalysed by uridine kinase: udk.
* Uridine => UMP. dCTP + Uridine <=> dCDP + UMP (R02327). Catalysed by uridine kinase: udk.
* Uridine => UMP. dUTP + Uridine <=> dUDP + UMP (R02332). Catalysed by uridine kinase: udk.
* dUMP => dUDP. ATP + dUMP <=> ADP + dUDP (R02098, EC 2.7.4.9). Catalysed by dTMP kinase: tmk.
* dUMP => Deoxyuridine. dUMP + H2O <=> Deoxyuridine + Orthophosphate (R02102, EC 3.1.3.5). Catalysed by 5'-nucleotidase: I6G21_02735; 5'-nucleotidase: I6G21_07700.
* Deoxyuridine => dUMP. ATP + Deoxyuridine <=> ADP + dUMP (R02099, EC 2.7.1.21). Catalysed by thymidine kinase: I6G21_06205.
* Deoxyuridine <=> Uracil. Deoxyuridine + Orthophosphate <=> Uracil + 2-Deoxy-D-ribose 1-phosphate (R02484, EC 2.4.2.4). Catalysed by thymidine phosphorylase: I6G21_06445.
* dTMP => Thymidine. dTMP + H2O <=> Thymidine + Orthophosphate (R01569, EC 3.1.3.5). Catalysed by 5'-nucleotidase: I6G21_02735; 5'-nucleotidase: I6G21_07700.
* Thymidine => dTMP. ATP + Thymidine <=> ADP + dTMP (R01567, EC 2.7.1.21). Catalysed by thymidine kinase: I6G21_06205.
* Thymidine <=> Thymine + 2-Deoxy-D-ribose 1-phosphate. Thymidine + Orthophosphate <=> Thymine + 2-Deoxy-D-ribose 1-phosphate (R01570, EC 2.4.2.4). Catalysed by thymidine phosphorylase: I6G21_06445.
* dTTP => dTMP. dTTP + H2O <=> dTMP + Diphosphate (R11323, EC 3.6.1.-). Catalysed by nucleoside triphosphate pyrophosphatase: maf (I6G21_06945).
* UTP => UMP. UTP + H2O <=> UMP + Diphosphate (R00662, EC 3.6.1.-). Catalysed by nucleoside triphosphate pyrophosphatase: maf.
* CTP => CMP. CTP + H2O <=> CMP + Diphosphate (R00515, EC 3.6.1.-). Catalysed by nucleoside triphosphate pyrophosphatase: maf.
* Cytidine => CMP. ATP + Cytidine <=> ADP + CMP (R00513, EC 2.7.1.48). Catalysed by uridine kinase: udk.
* CMP => Cytidine. CMP + H2O <=> Cytidine + Orthophosphate (R00511, EC 3.1.3.5). Catalysed by 5'-nucleotidase: I6G21_02735; 5'-nucleotidase: I6G21_07700.
* Cytidine => CMP. UTP + Cytidine <=> UDP + CMP (R00516). Catalysed by uridine kinase: udk.
* CMP <=> CDP. ATP + CMP <=> ADP + CDP (R00512, EC 2.7.4.25). Catalysed by CMP/dCMP kinase: cmk (I6G21_07665).
* dCMP => Deoxycytidine. dCMP + H2O <=> Deoxycytidine + Orthophosphate (R01664, EC 3.1.3.5). Catalysed by 5'-nucleotidase: I6G21_02735; 5'-nucleotidase: I6G21_07700.
* dCMP <=> dCDP. ATP + dCMP <=> ADP + dCDP (R01665, EC 2.7.4.25). Catalysed by CMP/dCMP kinase: cmk.
* 2'-Deoxy-5-hydroxymethylcytidine-5'-diphosphate => 2'-Deoxy-5-hydroxymethylcytidine-5'-triphosphate. 2'-Deoxy-5-hydroxymethylcytidine-5'-diphosphate + ATP <=> 2'-Deoxy-5-hydroxymethylcytidine-5'-triphosphate + ADP (R00139, EC 2.7.4.6). Catalysed by nucleoside-diphosphate kinase: ndk.
* Deoxycytidine => Deoxyuridine. Deoxycytidine + H2O <=> Deoxyuridine + Ammonia (R02485, EC 3.5.4.5). Catalysed by cytidine deaminase: I6G21_06440.
* dCTP => dUTP. dCTP + H2O <=> dUTP + Ammonia (R02325, EC 3.5.4.13). Catalysed by dCTP deaminase: I6G21_02345.
* Cytidine => CMP. GTP + Cytidine <=> GDP + CMP (R00517, EC 2.7.1.48). Catalysed by uridine kinase: udk.
* Cytidine => CMP. dATP + Cytidine <=> dADP + CMP (R01548). Catalysed by uridine kinase: udk.
* Cytidine => Uridine. Cytidine + H2O <=> Uridine + Ammonia (R01878, EC 3.5.4.5). Catalysed by cytidine deaminase: I6G21_06440.
* Cytidine => CMP. dGTP + Cytidine <=> dGDP + CMP (R02091). Catalysed by uridine kinase: udk.
* Cytidine => CMP. dCTP + Cytidine <=> dCDP + CMP (R02371). Catalysed by uridine kinase: udk.
* Cytidine => CMP. dUTP + Cytidine <=> dUDP + CMP (R02372). Catalysed by uridine kinase: udk.

Modules complete in this genome
* Pyrimidine ribonucleotide biosynthesis, UMP => UDP/UTP,CDP/CTP (M00052)
* Deoxyribonucleotide biosynthesis, ADP/GDP/CDP/UDP => dATP/dGTP/dCTP/dUTP (M00053)
* Pyrimidine deoxyribonucleotide biosynthesis, UDP => dTTP (M00938)
